A KEGG organism pathway
Organism: Salinispora arenicola (Prokaryotes > Bacteria > Actinomycetota > Salinispora)
Derived from the reference map by orthology, which does not show that the pathway is active here.

## Reactions
  Sphingosine 1-phosphate => Ethanolamine phosphate. Sphingosine 1-phosphate <=> Ethanolamine phosphate + Hexadecenal (R06516, EC 4.1.2.27). Catalysed by sphinganine-1-phosphate aldolase: Sare_0460.
  Sphinganine 1-phosphate => Ethanolamine phosphate. Sphinganine 1-phosphate <=> Ethanolamine phosphate + Hexadecanal (R02464, EC 4.1.2.27). Catalysed by sphinganine-1-phosphate aldolase: Sare_0460.
  Gangliotriaosylceramide-II3 sulfate => Lactosylceramide sulfate. Gangliotriaosylceramide-II3 sulfate + H2O <=> Lactosylceramide sulfate + N-Acetyl-D-galactosamine (R12963, EC 3.2.1.52). Catalysed by hexosaminidase: Sare_3807.
  Globoside => alpha-D-Galactosyl-(1->4)-beta-D-galactosyl-(1->4)-beta-D-glucosyl-(1<->1)-ceramide. alpha-D-Galactosyl-(1->4)-beta-D-galactosyl-(1->4)-beta-D-glucosyl-(1<->1)-ceramide + N-Acetyl-D-galactosamine <=> Globoside + H2O (R04184, EC 3.2.1.52). Catalysed by hexosaminidase: Sare_3807.
  N-Acetyl-D-galactosaminyl-(N-acetylneuraminyl)-D-galactosyl-D-glucosylceramide => GM3. N-Acetyl-D-galactosaminyl-(N-acetylneuraminyl)-D-galactosyl-D-glucosylceramide + H2O <=> GM3 + N-Acetyl-D-galactosamine (R04586, EC 3.2.1.52). Catalysed by hexosaminidase: Sare_3807.
  GA2 => Lactosylceramide. GA2 + H2O <=> Lactosylceramide + N-Acetyl-D-galactosamine (R03492, EC 3.2.1.52). Catalysed by hexosaminidase: Sare_3807.

## Compounds on the reference map, across all species
L-Serine; Palmitoyl-CoA; N-Acylsphingosine; Sphingosine; Ethanolamine phosphate; Sphingomyelin; Sphinganine; Sphinganine 1-phosphate; Glucosylceramide; Lactosylceramide; Psychosine; Galactosylceramide; 3-Dehydrosphinganine; Ceramide 1-phosphate; D-Glucosylsphingosine; Globoside; Lactosylceramide sulfate; Sphingosyl-phosphocholine; GM3; alpha-D-Galactosyl-(1->4)-beta-D-galactosyl-(1->4)-beta-D-glucosyl-(1<->1)-ceramide; N-Acetyl-D-galactosaminyl-(N-acetylneuraminyl)-D-galactosyl-D-glucosylceramide; D-Galactosyl-N-acetyl-D-galactosaminyl-(N-acetylneuraminyl)-D-galactosyl-D-glucosylceramide; Ceramide 2-aminoethylphosphonate; Ceramide phosphoethanolamine; Sphingosine 1-phosphate; Sulfatide; Digalactosylceramide; Digalactosylceramide sulfate; GM4; GA2; GA1; Dihydroceramide; Phytosphingosine; Phytoceramide; Gangliotriaosylceramide-II3 sulfate; Oxidized ceramide

Name of this pathway: Sphingolipid metabolism - Salinispora arenicola
KEGG pathway saq00600
Class: Metabolism > Lipid metabolism

## Related pathways
  Glycine, serine and threonine metabolism
